Riboflavin biosynthesis in Claviceps africana

Class: Cofactor biosynthesis. Proteins placed by automatic annotation (unreviewed entries).

Sub-pathway: 2-hydroxy-3-oxobutyl phosphate from D-ribulose 5-phosphate
Step 1 of 1: 3,4-dihydroxy-2-butanone-4-phosphate synthase (EC 4.1.99.12). Genes: RIB3 (E4U42_005620, A0A8K0J5M2)
  D-ribulose 5-phosphate = (2S)-2-hydroxy-3-oxobutyl phosphate + formate + H(+) [RHEA:18457]

Sub-pathway: riboflavin from 2-hydroxy-3-oxobutyl phosphate and 5-amino-6-(D-ribitylamino)uracil
Step 1 of 2: 6,7-dimethyl-8-ribityllumazine synthase (EC 2.5.1.78). Genes: E4U42_002750 (A0A8K0JDT3)
  (2S)-2-hydroxy-3-oxobutyl phosphate + 5-amino-6-(D-ribitylamino)uracil = 6,7-dimethyl-8-(1-D-ribityl)lumazine + phosphate + 2 H2O + H(+) [RHEA:26152]
